Cysteine biosynthesis in Nordella HKS 07

Genome GCF_011046735.1 (Alphaproteobacteria); 6 of 8 orthologous groups present.

- CysN, Sulfate adenylyltransferase large subunit (COG2895; EC 2.7.7.4): G5V57_RS07140 (WP_165166854.1, 644 aa), G5V57_RS20695 (WP_165169441.1, 644 aa)
- CysC, Adenylylsulfate kinase (COG0529; EC 2.7.1.25): G5V57_RS07140 (WP_165166854.1, 644 aa), G5V57_RS20695 (WP_165169441.1, 644 aa), G5V57_RS23325 (WP_165169924.1, 568 aa)
- CysH, Phosphoadenylyl sulfate (PAPS) reductase (COG0175; EC 1.8.4.8): G5V57_RS07130 (WP_165166852.1, 302 aa), G5V57_RS20685 (WP_206530323.1, 306 aa), G5V57_RS28980 (WP_165171879.1, 236 aa)
- CysI, Sulfite reductase beta subunit (hemoprotein) (COG0155; EC 1.8.1.2): G5V57_RS28970 (WP_165171877.1, 551 aa)
- CysE, Serine acetyltransferase (COG1045; EC 2.3.1.30): G5V57_RS30205 (WP_165172339.1, 276 aa)
- CysK, Cysteine synthase (COG0031; EC 2.5.1.47): G5V57_RS18825 (WP_165174182.1, 324 aa), G5V57_RS19575 (WP_165169241.1, 396 aa), G5V57_RS29925 (WP_165172239.1, 349 aa)
Not found in this genome: MET3 (COG2046), CysJ (COG0369)
